Organism: Marinobacter halophilus. Proteins placed by automatic annotation (unreviewed entries).

Sub-pathway: N(2)-acetyl-L-ornithine from L-glutamate
Step 1 of 4: amino-acid N-acetyltransferase (EC 2.3.1.1). Genes: argA (C7H08_08955, A0A2T1KF80)
  L-glutamate + acetyl-CoA = N-acetyl-L-glutamate + CoA + H(+) [RHEA:24292]
Step 1 of 4: amino-acid N-acetyltransferase (EC 2.3.1.1); glutamate N-acetyltransferase (EC 2.3.1.35). Genes: argJ (C7H08_12620, A0A2T1KB12)
  L-glutamate + acetyl-CoA = N-acetyl-L-glutamate + CoA + H(+) [RHEA:24292]
  N(2)-acetyl-L-ornithine + L-glutamate = N-acetyl-L-glutamate + L-ornithine [RHEA:15349]
Step 2 of 4: acetylglutamate kinase (EC 2.7.2.8). Genes: argB (C7H08_08970, A0A2T1KF84)
  N-acetyl-L-glutamate + ATP = N-acetyl-L-glutamyl 5-phosphate + ADP [RHEA:14629]
Step 3 of 4: N-acetyl-gamma-glutamyl-phosphate reductase (EC 1.2.1.38). Genes: argC (C7H08_02730, A0A2T1KJU1)
  N-acetyl-L-glutamate 5-semialdehyde + phosphate + NADP(+) = N-acetyl-L-glutamyl 5-phosphate + NADPH + H(+) [RHEA:21588]
Step 4 of 4: acetylornithine transaminase (EC 2.6.1.11). Genes: argD (C7H08_07720, A0A2T1KES7)
  N(2)-acetyl-L-ornithine + 2-oxoglutarate = N-acetyl-L-glutamate 5-semialdehyde + L-glutamate [RHEA:18049]

Sub-pathway: carbamoyl phosphate from bicarbonate
Step 1 of 1: carbamoyl-phosphate synthase (glutamine-hydrolyzing) (EC 6.3.5.5). Genes: carA (C7H08_07910, A0A2T1KEN6)
  hydrogencarbonate + L-glutamine + 2 ATP + H2O = carbamoyl phosphate + L-glutamate + 2 ADP + phosphate + 2 H(+) [RHEA:18633]
  L-glutamine + H2O = L-glutamate + NH4(+) [RHEA:15889]
Step 1 of 1: carbamoyl-phosphate synthase (glutamine-hydrolyzing) (EC 6.3.5.5); carbamoyl-phosphate synthase (ammonia) (EC 6.3.4.16). Genes: carB (C7H08_07905, A0A2T1KFQ0)
  hydrogencarbonate + L-glutamine + 2 ATP + H2O = carbamoyl phosphate + L-glutamate + 2 ADP + phosphate + 2 H(+) [RHEA:18633]
  hydrogencarbonate + NH4(+) + 2 ATP = carbamoyl phosphate + 2 ADP + phosphate + 2 H(+) [RHEA:18029]

Sub-pathway: L-arginine from L-ornithine and carbamoyl phosphate
Step 2 of 3: argininosuccinate synthase (EC 6.3.4.5). Genes: argG (C7H08_09905, A0A2T1KD88)
  L-citrulline + L-aspartate + ATP = 2-(N(omega)-L-arginino)succinate + AMP + diphosphate + H(+) [RHEA:10932]
Step 3 of 3: argininosuccinate lyase (EC 4.3.2.1). Genes: argH (C7H08_02195, A0A2T1KJG2)
  2-(N(omega)-L-arginino)succinate = fumarate + L-arginine [RHEA:24020]

Pathway: L-arginine biosynthesis (amino-acid biosynthesis) in Marinobacter halophilus.
